Organism: Homo sapiens

Predicted complexes listed under this subunit:
- [this subunit], USB1, GPATCH1, DHX35 [hu.MAP]

Subunit: SYF2